Protein modification > phosphorylation > protein serine/threonine phosphatase superfamily > PPP Fe-Zn-dependent phosphatase families > PP1-class phosphatase
Selaginella moellendorffii, MapMan bin assignment (PLAZA 5.0)

Identifier: 18.4.25.1.1
Parent bin: Protein modification > phosphorylation > protein serine/threonine phosphatase superfamily > PPP Fe-Zn-dependent phosphatase families

Genes assigned to this bin (4):
SMO347G0046, SMO351G0357, SMO337G0117, SMO348G0067
